MapMan bin: Nucleotide metabolism > purines > extracellular ATP
Species: Medicago truncatula
Database: MapMan bin assignment (PLAZA 5.0)
Identifier: 6.1.6
Parent bin: Nucleotide metabolism > purines
Child terms with annotated genes: Nucleotide metabolism > purines > extracellular ATP > ATP exporter (ANT1) (1); Nucleotide metabolism > purines > extracellular ATP > apyrase (APY) (1); Nucleotide metabolism > purines > extracellular ATP > adenosine proton symporter (ENT3) (9); Nucleotide metabolism > purines > extracellular ATP > nucleoside hydrolase (NSH3) (4); Nucleotide metabolism > purines > extracellular ATP > adenine uptake transporter (AZG) (3)

Nucleotide metabolism > purines > extracellular ATP > ATP exporter (ANT1) (1):
Medtr3g104500

Nucleotide metabolism > purines > extracellular ATP > apyrase (APY) (1):
Medtr5g040710

Nucleotide metabolism > purines > extracellular ATP > adenosine proton symporter (ENT3) (9):
Medtr2g011600, Medtr0008s0170, Medtr2g047968, Medtr0008s0130, Medtr8g007285, Medtr2g011580, Medtr4g050990, Medtr1g071120, Medtr2g089520

Nucleotide metabolism > purines > extracellular ATP > nucleoside hydrolase (NSH3) (4):
Medtr2g020750, Medtr2g020760, Medtr4g118570, Medtr4g118590

Nucleotide metabolism > purines > extracellular ATP > adenine uptake transporter (AZG) (3):
Medtr3g075120, Medtr3g094320, Medtr7g072600
